Biosynthesis of unsaturated fatty acids - Waddlia chondrophila
KEGG pathway wch01040
Organism: Waddlia chondrophila (Prokaryotes > Bacteria > Chlamydiota > Waddlia)
Genes are placed on KEGG's reference pathway by orthology. The organism may not use every step.
Class: Metabolism > Lipid metabolism

Reactions:
- Stearoyl-CoA => Oleoyl-CoA. Stearoyl-CoA + 2 Ferrocytochrome b5 + Oxygen + 2 H+ <=> Oleoyl-CoA + 2 Ferricytochrome b5 + 2 H2O (R02222, EC 1.14.19.1). Catalysed by stearoyl-CoA desaturase (Delta-9 desaturase): wcw_1391.
- Palmitoyl-CoA => Palmitoleoyl-CoA. Palmitoyl-CoA + 2 Ferrocytochrome b5 + Oxygen + 2 H+ <=> Palmitoleoyl-CoA + 2 Ferricytochrome b5 + 2 H2O (R12173, EC 1.14.19.1). Catalysed by stearoyl-CoA desaturase (Delta-9 desaturase): wcw_1391.
